MapMan bin: Cell cycle organisation > organelle division > plastid division > peptidoglycan system > peptidoglycan cross-linking
Species: Marchantia polymorpha
Database: MapMan bin assignment (PLAZA 5.0)
Identifier: 13.6.1.8.4
Parent bin: Cell cycle organisation > organelle division > plastid division > peptidoglycan system
Child terms with annotated genes: Cell cycle organisation > organelle division > plastid division > peptidoglycan system > peptidoglycan cross-linking > bifunctional transglycosylase and transpeptidase (PBP) (1)

Cell cycle organisation > organelle division > plastid division > peptidoglycan system > peptidoglycan cross-linking > bifunctional transglycosylase and transpeptidase (PBP) (1):
Mapoly0082s0057
